Biological oxidations

Organism: Bos taurus
Source: Reactome R-BTA-211859; GO: xenobiotic metabolic process (GO:0006805)

Inferred computationally, by protein orthology, from the curated human pathway; names of forms and residue numbers follow that pathway's proteins.

Parent pathway: Metabolism
Sub-pathways:
- Phase II - Conjugation of compounds
- Phase I - Functionalization of compounds
- Aflatoxin activation and detoxification

Members (sub-pathways included) (173): A0A3Q1M7J3, A0A3Q1MAI6, A0A3Q1MC53, A0A3Q1MEZ2, A0A3Q1MFF5, A0A3Q1ML05, A0A3Q1MS98, A0A3Q1NAD5, AADAC, ABHD10, ABHD14B, ACSM1, ACSM2B, ACSM4, ACSS2, ACY1, ADH1C, ADH4, ADH5, ADH6, ADH7, AHCY, AHR, AHRR, AKR1A1, AKR7A2, ALDH1A1, ALDH2, AOC1, AOC2, AOC3, ARNT, ARNT2, AS3MT, BPHL, BPNT1, BPNT2, CBR3, CES2, CES3, CHAC1, CHAC2, CMBL, CNDP2, COMT, CYB5B, CYB5R3, CYP11A1, CYP11B1, CYP19A1, CYP1A1, CYP1A2, CYP1B1, CYP21A2, CYP24A1, CYP26A1, CYP26B1, CYP26C1, CYP27A1, CYP27B1, CYP2A13, CYP2B6, CYP2C85, CYP2C87, CYP2C88, CYP2D6, CYP2F1, CYP2R1, CYP2S1, CYP2U1, CYP2W1, CYP39A1, CYP3A24, CYP3A28, CYP3A76, CYP46A1, CYP4A22, CYP4B1, CYP4V2, CYP51A1, CYP7A1, DPEP1, DPEP2, EPHX1, ESD, F1MCD3, F1ME58, F1MU47, F1N015, F1N3I8, FDX1, FDX2, FDXR, FMO1, FMO2, FMO3, G3MZK4, G3X6I4, G3X7D6, G5E5P4, GCLC, GCLM, GGCT, GGT1, GGT5, GGT7, GLYAT, GLYATL2, GLYATL3, GSS, GSTA1, GSTA2, GSTA4, GSTA5, GSTK1, GSTM3, GSTM4, GSTO2, GSTT1, HEMK2, HPGDS, HSP90AB1, LOC100295687, LOC100295883, LOC100300896, LOC281806, LOC327709, LOC507016, LOC508916, LOC521656, LOC785216, LOC787628, MAOA, MAOB, MAT1A, MGST1, MGST2, MGST3, MTARC1, MTARC2, MTR, MTRR, NAT1, NCOA1, NCOA2, NNMT, NQO2, NR1H4, PAOX, PODXL2, POMC, PTGES3, PTGIS, PTGS1, RXRA, SLC35D1, SMOX, SULT1A1, SULT1B1, SULT1C2, SULT1E1, SULT2A1, SULT2B1, SULT4A1, SULT6B1, TBXAS1, TPMT, TPST1, TPST2, TRMT112, UGDH, UGP2, UXS1